Endometrial cancer - Ovis canadensis (bighorn sheep)
KEGG pathway ocan05213
Organism: Ovis canadensis (bighorn sheep) (Eukaryotes > Animals > Mammals > Artiodactyla)
The steps and any description are KEGG's general ones. This genome's genes are matched to them by orthology.
Only part of this genome's gene assignments is listed here.
Class: Human Diseases > Cancer: specific types

Interactions and regulation (reference wiring, genes placed by orthology)
Key: -> activation, -| inhibition, => induced expression, =| repressed expression, --- binding, -+- dissociation, ..> indirect effect, -/- lost interaction, ... state change.
PTEN -/- Phosphatidylinositol-3,4,5-trisphosphate
EGFR -> PIK3CD group (PIK3CD, PIK3CA, PIK3CB, PIK3R1, PIK3R2, PIK3R3); GRB2
GRB2 -> SOS1/SOS2
SOS1/SOS2 -> KRAS/NRAS
KRAS/NRAS -> BRAF/RAF1/ARAF
BRAF/RAF1/ARAF -> MAP2K1/MAP2K2 (phosphorylation)
MAP2K1/MAP2K2 -> MAPK1/MAPK3 (phosphorylation)
MAPK1/MAPK3 -> ELK1 (phosphorylation)
PIK3CD group is linked to PDPK1 and ILK via Phosphatidylinositol-3,4,5-trisphosphate
ILK -> AKT3/AKT2/AKT1 (phosphorylation)
AKT3/AKT2/AKT1 -| CASP9; BAD; FOXO3 (phosphorylation)
PDPK1 -> AKT3/AKT2/AKT1 (phosphorylation)
KRAS -> BRAF/RAF1/ARAF
the complex of AXIN1/AXIN2 + GSK3B + APC2/APC -/- CTNNB1
CTNNB1 -> TCF7
TCF7 => MYC
TP53 -/- CDKN1A; GADD45A/GADD45B; BAX; BAK1; POLK

Genes
PIK3CD (138416502): phosphatidylinositol-4,5-bisphosphate 3-kinase catalytic subunit alpha/beta/delta [K00922; EC 2.7.1.153]
PIK3CA (138423491): phosphatidylinositol-4,5-bisphosphate 3-kinase catalytic subunit alpha/beta/delta [K00922; EC 2.7.1.153]
PIK3CB (138425832): phosphatidylinositol-4,5-bisphosphate 3-kinase catalytic subunit alpha/beta/delta [K00922; EC 2.7.1.153]
PTEN (138427841): phosphatidylinositol-3,4,5-trisphosphate 3-phosphatase and dual-specificity protein phosphatase PTEN [K01110; EC 3.1.3.16, 3.1.3.48, 3.1.3.67]
APC2 (138441279): adenomatosis polyposis coli protein [K02085]
APC (138443234): adenomatosis polyposis coli protein [K02085]
CTNNB1 (138424209): catenin beta 1 [K02105]
AXIN1 (138428695): axin 1 [K02157]
BAD (138426998): Bcl-2-antagonist of cell death [K02158]
BAX (138419063): apoptosis regulator BAX [K02159]
TCF7 (138441292): transcription factor 7 [K02620]
PIK3R1 (138421834): phosphoinositide-3-kinase regulatory subunit alpha/beta/delta [K02649]
PIK3R2 (138440105): phosphoinositide-3-kinase regulatory subunit alpha/beta/delta [K02649]
PIK3R3 (138440360): phosphoinositide-3-kinase regulatory subunit alpha/beta/delta [K02649]
GSK3B (138421119): glycogen synthase kinase 3 beta [K03083; EC 2.7.11.26]
SOS1 (138437019): son of sevenless [K03099]
SOS2 (138443553): son of sevenless [K03099]
POLK (138443271): DNA polymerase kappa [K03511; EC 2.7.7.7]
EGFR (138424380): epidermal growth factor receptor [K04361; EC 2.7.10.1]
GRB2 (138414544): growth factor receptor-bound protein 2 [K04364]
BRAF (138439564): B-Raf proto-oncogene serine/threonine-protein kinase [K04365; EC 2.7.11.1]
RAF1 (138424298): RAF proto-oncogene serine/threonine-protein kinase [K04366; EC 2.7.11.1]
MAP2K1 (138444295): mitogen-activated protein kinase kinase 1 [K04368; EC 2.7.12.2]
MAP2K2 (138440265): mitogen-activated protein kinase kinase 2 [K04369; EC 2.7.12.2]
MAPK1 (138422868): mitogen-activated protein kinase 1/3 [K04371; EC 2.7.11.24]
MAPK3 (138428981): mitogen-activated protein kinase 1/3 [K04371; EC 2.7.11.24]
ELK1 (138931046): ETS domain-containing protein Elk-1 [K04375]
MYC (138446185): Myc proto-oncogene protein [K04377]
AXIN2 (138414592): axin 2 [K04385]
CASP9 (138416571): caspase 9 [K04399; EC 3.4.22.62]
GADD45A (138425706): growth arrest and DNA-damage-inducible protein [K04402]
GADD45B (138441104): growth arrest and DNA-damage-inducible protein [K04402]
TP53 (138447469): tumor protein p53 [K04451]
AKT3 (138416431): RAC serine/threonine-protein kinase [K04456; EC 2.7.11.1]
AKT2 (138418135): RAC serine/threonine-protein kinase [K04456; EC 2.7.11.1]
AKT1 (138423522): RAC serine/threonine-protein kinase [K04456; EC 2.7.11.1]
ERBB2 (138415159): receptor tyrosine-protein kinase erbB-2 [K05083; EC 2.7.10.1]
138418630: cadherin 1, type 1, E-cadherin [K05689]
CTNNA3 (138430065): catenin alpha [K05691]
CTNNA2 (138436841): catenin alpha [K05691]
CTNNA1 (138441340): catenin alpha [K05691]
ILK (138421214): integrin-linked kinase [K06272; EC 2.7.11.1]
PDPK1 (138429260): 3-phosphoinositide dependent protein kinase-1 [K06276; EC 2.7.11.1]
CDKN1A (138425505): cyclin-dependent kinase inhibitor 1A [K06625]
KRAS (138437725): GTPase KRas [K07827]
NRAS (138446533): GTPase NRas [K07828]
MLH1 (138424423): DNA mismatch repair protein MLH1 [K08734]
ARAF (138931044): A-Raf proto-oncogene serine/threonine-protein kinase [K08845; EC 2.7.11.1]
FOXO3 (138444769): forkhead box protein O3 [K09408]
BAK1 (138425733): Bcl-2 homologous antagonist/killer [K14021]
